Pathway: Terpenoid backbone biosynthesis - Fischerella sp. NIES-3754
KEGG pathway fis00900
Organism: Fischerella sp. NIES-3754 (Prokaryotes > Bacteria > Cyanobacteriota > Fischerella)
Projected from a reference pathway through KEGG orthologs, so not all of it need apply to this organism.
Class: Metabolism > Metabolism of terpenoids and polyketides

C5 isoprenoid biosynthesis, non-mevalonate pathway (module M00096, complete in this genome)
1) D-Glyceraldehyde 3-phosphate + Pyruvate <=> 1-Deoxy-D-xylulose 5-phosphate. Pyruvate + D-Glyceraldehyde 3-phosphate <=> 1-Deoxy-D-xylulose 5-phosphate + CO2 (R05636, EC 2.2.1.7). Catalysed by 1-deoxy-D-xylulose-5-phosphate synthase: FIS3754_08300.
2) 1-Deoxy-D-xylulose 5-phosphate => 2-C-Methyl-D-erythritol 4-phosphate. 2-C-Methyl-D-erythritol 4-phosphate + NADP+ <=> 1-Deoxy-D-xylulose 5-phosphate + NADPH + H+ (R05688, EC 1.1.1.267). Catalysed by 1-deoxy-D-xylulose-5-phosphate reductoisomerase: FIS3754_01970.
3) 2-C-Methyl-D-erythritol 4-phosphate => 4-(Cytidine 5'-diphospho)-2-C-methyl-D-erythritol. 2-C-Methyl-D-erythritol 4-phosphate + CTP <=> 4-(Cytidine 5'-diphospho)-2-C-methyl-D-erythritol + Diphosphate (R05633, EC 2.7.7.60). Catalysed by 2-C-methyl-D-erythritol 4-phosphate cytidylyltransferase: FIS3754_48370.
4) 4-(Cytidine 5'-diphospho)-2-C-methyl-D-erythritol => 2-Phospho-4-(cytidine 5'-diphospho)-2-C-methyl-D-erythritol. 4-(Cytidine 5'-diphospho)-2-C-methyl-D-erythritol + ATP <=> 2-Phospho-4-(cytidine 5'-diphospho)-2-C-methyl-D-erythritol + ADP (R05634, EC 2.7.1.148). Catalysed by 4-diphosphocytidyl-2-C-methyl-D-erythritol kinase: FIS3754_29190.
5) 2-Phospho-4-(cytidine 5'-diphospho)-2-C-methyl-D-erythritol => 2-C-Methyl-D-erythritol 2,4-cyclodiphosphate. 2-Phospho-4-(cytidine 5'-diphospho)-2-C-methyl-D-erythritol <=> 2-C-Methyl-D-erythritol 2,4-cyclodiphosphate + CMP (R05637, EC 4.6.1.12). Catalysed by 2-C-methyl-D-erythritol 2,4-cyclodiphosphate synthase: FIS3754_01640.
6) 2-C-Methyl-D-erythritol 2,4-cyclodiphosphate => 1-Hydroxy-2-methyl-2-butenyl 4-diphosphate. 2-C-Methyl-D-erythritol 2,4-cyclodiphosphate + 2 Reduced ferredoxin <=> 1-Hydroxy-2-methyl-2-butenyl 4-diphosphate + H2O + 2 Oxidized ferredoxin (R08689, EC 1.17.7.1). Catalysed by (E)-4-hydroxy-3-methylbut-2-enyl-diphosphate synthase: FIS3754_48430. Alternatively: 1-Hydroxy-2-methyl-2-butenyl 4-diphosphate + H2O + Oxidized flavodoxin <=> 2-C-Methyl-D-erythritol 2,4-cyclodiphosphate + Reduced flavodoxin (R10859, EC 1.17.7.3). Catalysed by (E)-4-hydroxy-3-methylbut-2-enyl-diphosphate synthase: FIS3754_48430.
7) 1-Hydroxy-2-methyl-2-butenyl 4-diphosphate => Isopentenyl diphosphate. 1-Hydroxy-2-methyl-2-butenyl 4-diphosphate + 2 Reduced ferredoxin + 2 H+ <=> Isopentenyl diphosphate + 2 Oxidized ferredoxin + H2O (R05884, EC 1.17.7.4). Catalysed by 4-hydroxy-3-methylbut-2-en-1-yl diphosphate reductase: FIS3754_45350.
8) Isopentenyl diphosphate <=> Dimethylallyl diphosphate (R01123, EC 5.3.3.2). Catalysed by isopentenyl-diphosphate Delta-isomerase: FIS3754_49130.

C10-C20 isoprenoid biosynthesis, bacteria (module M00364, complete in this genome)
1) Dimethylallyl diphosphate + Isopentenyl diphosphate => Geranyl diphosphate. Dimethylallyl diphosphate + Isopentenyl diphosphate <=> Diphosphate + Geranyl diphosphate (R01658, EC 2.5.1.1). Catalysed by geranylgeranyl diphosphate synthase, type II: FIS3754_39620.
2) Geranyl diphosphate + Isopentenyl diphosphate => trans,trans-Farnesyl diphosphate. Geranyl diphosphate + Isopentenyl diphosphate <=> Diphosphate + trans,trans-Farnesyl diphosphate (R02003, EC 2.5.1.10). Catalysed by geranylgeranyl diphosphate synthase, type II: FIS3754_39620.
3) trans,trans-Farnesyl diphosphate + Isopentenyl diphosphate => Geranylgeranyl diphosphate. trans,trans-Farnesyl diphosphate + Isopentenyl diphosphate <=> Diphosphate + Geranylgeranyl diphosphate (R02061, EC 2.5.1.29). Catalysed by geranylgeranyl diphosphate synthase, type II: FIS3754_39620.

Further reactions
trans-Anhydromevalonate 5-phosphate => Isopentenyl phosphate. trans-Anhydromevalonate 5-phosphate <=> Isopentenyl phosphate + CO2 (R12895, EC 4.1.1.126). Catalysed by flavin prenyltransferase: FIS3754_39320.
1-Hydroxy-2-methyl-2-butenyl 4-diphosphate => Dimethylallyl diphosphate. Dimethylallyl diphosphate + 2 Oxidized ferredoxin + H2O <=> 1-Hydroxy-2-methyl-2-butenyl 4-diphosphate + 2 Reduced ferredoxin + 2 H+ (R08210, EC 1.17.7.4). Catalysed by 4-hydroxy-3-methylbut-2-en-1-yl diphosphate reductase: FIS3754_45350.
Geranyl diphosphate => all-trans-Nonaprenyl diphosphate. Geranyl diphosphate + 7 Isopentenyl diphosphate <=> all-trans-Nonaprenyl diphosphate + 7 Diphosphate (R09250, EC 2.5.1.84). Catalysed by all-trans-nonaprenyl-diphosphate synthase: FIS3754_14160.
trans,trans-Farnesyl diphosphate => di-trans,poly-cis-Undecaprenyl diphosphate. trans,trans-Farnesyl diphosphate + 8 Isopentenyl diphosphate <=> di-trans,poly-cis-Undecaprenyl diphosphate + 8 Diphosphate (R06447, EC 2.5.1.31). Catalysed by undecaprenyl diphosphate synthase: FIS3754_07520.
Geranylgeranyl diphosphate => Phytyl diphosphate. Geranylgeranyl diphosphate + 3 H+ + 3 NADPH <=> Phytyl diphosphate + 3 NADP+ (R02063, EC 1.3.1.83). Catalysed by geranylgeranyl diphosphate/geranylgeranyl-bacteriochlorophyllide a reductase: FIS3754_07060.
Geranylgeranyl diphosphate => all-trans-Nonaprenyl diphosphate. Geranylgeranyl diphosphate + 5 Isopentenyl diphosphate <=> all-trans-Nonaprenyl diphosphate + 5 Diphosphate (R09251, EC 2.5.1.85). Catalysed by all-trans-nonaprenyl-diphosphate synthase: FIS3754_14160.

Modules complete in this genome
C10-C20 isoprenoid biosynthesis, bacteria (M00364)
C5 isoprenoid biosynthesis, non-mevalonate pathway (M00096)
